Carbon fixation in photosynthetic organisms - Stomatobaculum sp. F0698
KEGG pathway stom00710
Organism: Stomatobaculum sp. F0698 (Prokaryotes > Bacteria > Clostridia > Stomatobaculum)
Projected from a reference pathway through KEGG orthologs, so not all of it need apply to this organism.
Class: Metabolism > Energy metabolism

Reductive pentose phosphate cycle (Calvin cycle) (module M00165, partly present):
1) CO2 + D-Ribulose 1,5-bisphosphate => 3-Phospho-D-glycerate. Reaction R00024. No gene is listed for this step.
2) 3-Phospho-D-glycerate => 3-Phospho-D-glyceroyl phosphate. ATP + 3-Phospho-D-glycerate <=> ADP + 3-Phospho-D-glyceroyl phosphate (R01512, EC 2.7.2.3). Catalysed by phosphoglycerate kinase: QU660_08230.
3) 3-Phospho-D-glyceroyl phosphate => D-Glyceraldehyde 3-phosphate. D-Glyceraldehyde 3-phosphate + Orthophosphate + NAD+ <=> 3-Phospho-D-glyceroyl phosphate + NADH + H+ (R01061, EC 1.2.1.12). Catalysed by glyceraldehyde 3-phosphate dehydrogenase (phosphorylating): gap (QU660_08235).
4) D-Glyceraldehyde 3-phosphate <=> Glycerone phosphate (R01015, EC 5.3.1.1). Catalysed by triosephosphate isomerase (TIM): tpiA (QU660_08225).
5) D-Glyceraldehyde 3-phosphate + Glycerone phosphate => D-Fructose 1,6-bisphosphate. D-Fructose 1,6-bisphosphate <=> Glycerone phosphate + D-Glyceraldehyde 3-phosphate (R01068, EC 4.1.2.13). Catalysed by fructose-bisphosphate aldolase, class II: fba (QU660_00285), QU660_03720.
6) D-Fructose 1,6-bisphosphate => D-Fructose 6-phosphate. D-Fructose 1,6-bisphosphate + H2O <=> D-Fructose 6-phosphate + Orthophosphate (R00762, EC 3.1.3.11). Catalysed by fructose-1,6-bisphosphatase III: QU660_06045.
7) D-Fructose 6-phosphate + D-Glyceraldehyde 3-phosphate <=> D-Erythrose 4-phosphate + D-Xylulose 5-phosphate (R01067, EC 2.2.1.1). Catalysed by transketolase: QU660_04040.
8) D-Erythrose 4-phosphate + Glycerone phosphate => Sedoheptulose 1,7-bisphosphate. Sedoheptulose 1,7-bisphosphate <=> Glycerone phosphate + D-Erythrose 4-phosphate (R01829, EC 4.1.2.13). Catalysed by fructose-bisphosphate aldolase, class II: fba, QU660_03720.
9) From the product of step 7: D-Erythrose 4-phosphate + D-Fructose 6-phosphate => Sedoheptulose 7-phosphate + D-Glyceraldehyde 3-phosphate. Reaction R08575. No gene is listed for this step.
10) From the product of step 8: Sedoheptulose 1,7-bisphosphate => Sedoheptulose 7-phosphate. Reaction R01845. No gene is listed for this step.
11) Sedoheptulose 7-phosphate + D-Glyceraldehyde 3-phosphate <=> D-Ribose 5-phosphate + D-Xylulose 5-phosphate (R01641, EC 2.2.1.1). Catalysed by transketolase: QU660_04040.
12) D-Ribose 5-phosphate <=> D-Ribulose 5-phosphate (R01056, EC 5.3.1.6). Catalysed by ribose 5-phosphate isomerase B: rpiB (QU660_09645).
13) From the product of step 11: D-Xylulose 5-phosphate => D-Ribulose 5-phosphate. D-Ribulose 5-phosphate <=> D-Xylulose 5-phosphate (R01529, EC 5.1.3.1). Catalysed by ribulose-phosphate 3-epimerase: rpe (QU660_05315).
14) D-Ribulose 5-phosphate => D-Ribulose 1,5-bisphosphate. Reaction R01523. No gene is listed for this step.

Further reactions:
  Pyruvate => Phosphoenolpyruvate. ATP + Pyruvate + Orthophosphate <=> AMP + Phosphoenolpyruvate + Diphosphate (R00206, EC 2.7.9.1). Catalysed by pyruvate, orthophosphate dikinase: ppdK (QU660_01805).
  Oxaloacetate => Phosphoenolpyruvate. ATP + Oxaloacetate <=> ADP + Phosphoenolpyruvate + CO2 (R00341, EC 4.1.1.49). Catalysed by phosphoenolpyruvate carboxykinase (ATP): pckA (QU660_05065).
